UMP biosynthesis via de novo pathway in Stakelama tenebrarum

Class: Pyrimidine metabolism. Proteins placed by automatic annotation (unreviewed entries).

Sub-pathway: (S)-dihydroorotate from bicarbonate
Step 1 of 3: carbamoyl-phosphate synthase (glutamine-hydrolyzing) (EC 6.3.5.5); glutaminase (EC 3.5.1.2). Genes: carA (G5C33_12270, A0A6G6Y6Q3)
  hydrogencarbonate + L-glutamine + 2 ATP + H2O = carbamoyl phosphate + L-glutamate + 2 ADP + phosphate + 2 H(+) [RHEA:18633]
  L-glutamine + H2O = L-glutamate + NH4(+) [RHEA:15889]
Step 1 of 3: carbamoyl-phosphate synthase (glutamine-hydrolyzing) (EC 6.3.5.5); carbamoyl-phosphate synthase (ammonia) (EC 6.3.4.16). Genes: carB (G5C33_12250, A0A6G6Y699)
  hydrogencarbonate + L-glutamine + 2 ATP + H2O = carbamoyl phosphate + L-glutamate + 2 ADP + phosphate + 2 H(+) [RHEA:18633]
  hydrogencarbonate + NH4(+) + 2 ATP = carbamoyl phosphate + 2 ADP + phosphate + 2 H(+) [RHEA:18029]
Step 2 of 3: aspartate carbamoyltransferase (EC 2.1.3.2). Genes: pyrB (G5C33_15150, A0A6G6Y7S5)
  carbamoyl phosphate + L-aspartate = N-carbamoyl-L-aspartate + phosphate + H(+) [RHEA:20013]

Sub-pathway: orotate from (S)-dihydroorotate (quinone route)
Step 1 of 1: dihydroorotate dehydrogenase (quinone) (EC 1.3.5.2). Genes: pyrD (G5C33_03990, A0A6G6Y252)
  (S)-dihydroorotate + a quinone = orotate + a quinol [RHEA:30187]

Sub-pathway: UMP from orotate
Step 1 of 2: orotate phosphoribosyltransferase (EC 2.4.2.10). Genes: pyrE (G5C33_00075, A0A6G6Y0L5)
  orotidine 5'-phosphate + diphosphate = orotate + 5-phospho-alpha-D-ribose 1-diphosphate [RHEA:10380]
Step 2 of 2: orotidine-5'-phosphate decarboxylase (EC 4.1.1.23). Genes: pyrF (G5C33_11415, A0A6G6Y5X8)
  orotidine 5'-phosphate + H(+) = UMP + CO2 [RHEA:11596]
